Organism: Photorhabdus thracensis. Proteins placed by automatic annotation (unreviewed entries).

Sub-pathway: glutathione from L-cysteine and L-glutamate
Step 1 of 2: glutamate--cysteine ligase (EC 6.3.2.2). Genes: gshA (VY86_01580, A0A0F7LJG0)
  L-cysteine + L-glutamate + ATP = gamma-L-glutamyl-L-cysteine + ADP + phosphate + H(+) [RHEA:13285]
Step 2 of 2: glutathione synthase (EC 6.3.2.3). Genes: gshB (VY86_12005, A0A0F7LPW4)
  gamma-L-glutamyl-L-cysteine + glycine + ATP = glutathione + ADP + phosphate + H(+) [RHEA:13557]

Pathway: glutathione biosynthesis (sulfur metabolism) in Photorhabdus thracensis.
